ALOX5AP
Organism: Homo sapiens

Predicted complexes listed under this subunit:
- ALOX5AP, FRA10AC1 [hu.MAP3]